A KEGG organism pathway
Organism: Blochmannia endosymbiont of Colobopsis nipponica (Prokaryotes > Bacteria > Enterobacteria > Blochmanniella)
The steps and any description are KEGG's general ones. This genome's genes are matched to them by orthology.

[Reaction sequence 1 (genes listed for only part of it)]
1. D-Ribulose 5-phosphate <=> D-Arabinose 5-phosphate. Reaction R01530. No gene is listed for this step.
2. D-Arabinose 5-phosphate => 3-Deoxy-D-manno-octulosonate 8-phosphate. 3-Deoxy-D-manno-octulosonate 8-phosphate + Orthophosphate <=> Phosphoenolpyruvate + D-Arabinose 5-phosphate + H2O (R03254, EC 2.5.1.55). Catalysed by 2-dehydro-3-deoxyphosphooctonate aldolase (KDO 8-P synthase): kdsA (GN160_00480).
3. 3-Deoxy-D-manno-octulosonate 8-phosphate => 3-Deoxy-D-manno-octulosonate. Reaction R03350. No gene is listed for this step.
4. 3-Deoxy-D-manno-octulosonate => CMP-3-deoxy-D-manno-octulosonate. CTP + 3-Deoxy-D-manno-octulosonate <=> Diphosphate + CMP-3-deoxy-D-manno-octulosonate (R03351, EC 2.7.7.38). Catalysed by 3-deoxy-manno-octulosonate cytidylyltransferase (CMP-KDO synthetase): kdsB (GN160_00360).

[Further reactions]
  Sedoheptulose 7-phosphate <=> D-glycero-beta-D-manno-Heptose 7-phosphate (R05645, EC 5.3.1.28). Catalysed by D-sedoheptulose 7-phosphate isomerase: lpcA (GN160_01060).
  ADP-D-glycero-beta-D-manno-heptose <=> ADP-L-glycero-beta-D-manno-heptose (R05176, EC 5.1.3.20). Catalysed by ADP-L-glycero-D-manno-heptose 6-epimerase: rfaD (GN160_02360).
  Sedoheptulose 7-phosphate <=> D-glycero-alpha-D-manno-Heptose 7-phosphate (R09769, EC 5.3.1.28). Catalysed by D-sedoheptulose 7-phosphate isomerase: lpcA.
  N-Acetyl-alpha-D-glucosamine 1-phosphate => UDP-N-acetyl-alpha-D-glucosamine. UTP + N-Acetyl-alpha-D-glucosamine 1-phosphate <=> Diphosphate + UDP-N-acetyl-alpha-D-glucosamine (R00416, EC 2.7.7.23). Catalysed by bifunctional UDP-N-acetylglucosamine pyrophosphorylase / glucosamine-1-phosphate N-acetyltransferase: glmU (GN160_02175).

Name of this pathway: O-Antigen nucleotide sugar biosynthesis - Blochmannia endosymbiont of Colobopsis nipponica
KEGG pathway bec00541
Class: Metabolism > Glycan biosynthesis and metabolism
